Pathway: Vancomycin resistance - Streptococcus milleri
KEGG pathway smie01502
Organism: Streptococcus milleri (Prokaryotes > Bacteria > Bacilli > Streptococcus)
Genes are placed on KEGG's reference pathway by orthology. The organism may not use every step.
Class: Human Diseases > Drug resistance: antimicrobial

Genes:
* ddl (NCTC11169_01307): D-alanyl-alanine synthetase [K01921; EC 6.3.2.4]
* alr (NCTC11169_01457): alanine racemase [K01775; EC 5.1.1.1]
* murF (NCTC11169_01306): UDP-N-acetylmuramoylalanyl-D-glutamyl-2,6-diaminopimelate--D-alanyl-D-alanine ligase [K01929; EC 6.3.2.10]
* mraY (NCTC11169_00315): phospho-N-acetylmuramoyl-pentapeptide-transferase [K01000; EC 2.7.8.13]
* murG (NCTC11169_00409): N-acetylglucosaminyl transferase [K02563; EC 2.4.1.227]
* NCTC11169_01253: serine-type D-Ala-D-Ala carboxypeptidase [K07260; EC 3.4.17.14]
* strH (NCTC11169_01642): surface antigen [K07260; EC 3.4.17.14]
